MapMan bin: Photosynthesis > photophosphorylation > chlororespiration > NADH dehydrogenase-like (NDH) complex > assembly and maintenance > assembly factor (NDF5)
Species: Avicennia marina
Database: MapMan bin assignment (PLAZA 5.0)
Identifier: 1.1.8.1.6.7
Parent bin: Photosynthesis > photophosphorylation > chlororespiration > NADH dehydrogenase-like (NDH) complex > assembly and maintenance

Genes assigned to this bin (1):
- MSTRG.19937
